Pathway: Terpenoid backbone biosynthesis - Nitrospirillum viridazoti
KEGG pathway nao00900
Organism: Nitrospirillum viridazoti (Prokaryotes > Bacteria > Alphaproteobacteria > Nitrospirillum)
Derived from the reference map by orthology, which does not show that the pathway is active here.
Class: Metabolism > Metabolism of terpenoids and polyketides

## C5 isoprenoid biosynthesis, non-mevalonate pathway (module M00096, partly present)
1) D-Glyceraldehyde 3-phosphate + Pyruvate <=> 1-Deoxy-D-xylulose 5-phosphate. Pyruvate + D-Glyceraldehyde 3-phosphate <=> 1-Deoxy-D-xylulose 5-phosphate + CO2 (R05636, EC 2.2.1.7). Catalysed by 1-deoxy-D-xylulose-5-phosphate synthase: Y958_03585, Y958_22585.
2) 1-Deoxy-D-xylulose 5-phosphate => 2-C-Methyl-D-erythritol 4-phosphate. 2-C-Methyl-D-erythritol 4-phosphate + NADP+ <=> 1-Deoxy-D-xylulose 5-phosphate + NADPH + H+ (R05688, EC 1.1.1.267). Catalysed by 1-deoxy-D-xylulose-5-phosphate reductoisomerase: Y958_08100.
3) 2-C-Methyl-D-erythritol 4-phosphate => 4-(Cytidine 5'-diphospho)-2-C-methyl-D-erythritol. 2-C-Methyl-D-erythritol 4-phosphate + CTP <=> 4-(Cytidine 5'-diphospho)-2-C-methyl-D-erythritol + Diphosphate (R05633, EC 2.7.7.60). Catalysed by 2-C-methyl-D-erythritol 4-phosphate cytidylyltransferase / 2-C-methyl-D-erythritol 2,4-cyclodiphosphate synthase: ispDF (Y958_07825).
4) 4-(Cytidine 5'-diphospho)-2-C-methyl-D-erythritol => 2-Phospho-4-(cytidine 5'-diphospho)-2-C-methyl-D-erythritol. 4-(Cytidine 5'-diphospho)-2-C-methyl-D-erythritol + ATP <=> 2-Phospho-4-(cytidine 5'-diphospho)-2-C-methyl-D-erythritol + ADP (R05634, EC 2.7.1.148). Catalysed by 4-diphosphocytidyl-2-C-methyl-D-erythritol kinase: Y958_10340.
5) 2-Phospho-4-(cytidine 5'-diphospho)-2-C-methyl-D-erythritol => 2-C-Methyl-D-erythritol 2,4-cyclodiphosphate. 2-Phospho-4-(cytidine 5'-diphospho)-2-C-methyl-D-erythritol <=> 2-C-Methyl-D-erythritol 2,4-cyclodiphosphate + CMP (R05637, EC 4.6.1.12). Catalysed by 2-C-methyl-D-erythritol 4-phosphate cytidylyltransferase / 2-C-methyl-D-erythritol 2,4-cyclodiphosphate synthase: ispDF.
6) 2-C-Methyl-D-erythritol 2,4-cyclodiphosphate => 1-Hydroxy-2-methyl-2-butenyl 4-diphosphate. 2-C-Methyl-D-erythritol 2,4-cyclodiphosphate + 2 Reduced ferredoxin <=> 1-Hydroxy-2-methyl-2-butenyl 4-diphosphate + H2O + 2 Oxidized ferredoxin (R08689, EC 1.17.7.1). Catalysed by (E)-4-hydroxy-3-methylbut-2-enyl-diphosphate synthase: Y958_01550. Alternatively: 1-Hydroxy-2-methyl-2-butenyl 4-diphosphate + H2O + Oxidized flavodoxin <=> 2-C-Methyl-D-erythritol 2,4-cyclodiphosphate + Reduced flavodoxin (R10859, EC 1.17.7.3). Catalysed by (E)-4-hydroxy-3-methylbut-2-enyl-diphosphate synthase: Y958_01550.
7) 1-Hydroxy-2-methyl-2-butenyl 4-diphosphate => Isopentenyl diphosphate. 1-Hydroxy-2-methyl-2-butenyl 4-diphosphate + 2 Reduced ferredoxin + 2 H+ <=> Isopentenyl diphosphate + 2 Oxidized ferredoxin + H2O (R05884, EC 1.17.7.4). Catalysed by 4-hydroxy-3-methylbut-2-en-1-yl diphosphate reductase: Y958_10555, Y958_22655.
8) Isopentenyl diphosphate <=> Dimethylallyl diphosphate. Reaction R01123. No gene is listed for this step.

## C10-C20 isoprenoid biosynthesis, bacteria (module M00364, partly present)
1) Dimethylallyl diphosphate + Isopentenyl diphosphate => Geranyl diphosphate. Dimethylallyl diphosphate + Isopentenyl diphosphate <=> Diphosphate + Geranyl diphosphate (R01658, EC 2.5.1.1). Catalysed by farnesyl diphosphate synthase: Y958_03580, Y958_22580.
2) Geranyl diphosphate + Isopentenyl diphosphate => trans,trans-Farnesyl diphosphate. Geranyl diphosphate + Isopentenyl diphosphate <=> Diphosphate + trans,trans-Farnesyl diphosphate (R02003, EC 2.5.1.10). Catalysed by farnesyl diphosphate synthase: Y958_03580, Y958_22580.
3) trans,trans-Farnesyl diphosphate + Isopentenyl diphosphate => Geranylgeranyl diphosphate. Reaction R02061. No gene is listed for this step.

## Further reactions
- Acetyl-CoA <=> Acetoacetyl-CoA. 2 Acetyl-CoA <=> CoA + Acetoacetyl-CoA (R00238, EC 2.3.1.16, 2.3.1.9). Catalysed by acetyl-CoA C-acetyltransferase: Y958_04340, Y958_11770, Y958_14600, Y958_16425, Y958_14765.
- trans-Anhydromevalonate 5-phosphate => Isopentenyl phosphate. trans-Anhydromevalonate 5-phosphate <=> Isopentenyl phosphate + CO2 (R12895, EC 4.1.1.126). Catalysed by flavin prenyltransferase: Y958_09845.
- 1-Hydroxy-2-methyl-2-butenyl 4-diphosphate => Dimethylallyl diphosphate. Dimethylallyl diphosphate + 2 Oxidized ferredoxin + H2O <=> 1-Hydroxy-2-methyl-2-butenyl 4-diphosphate + 2 Reduced ferredoxin + 2 H+ (R08210, EC 1.17.7.4). Catalysed by 4-hydroxy-3-methylbut-2-en-1-yl diphosphate reductase: Y958_10555, Y958_22655.
- trans,trans-Farnesyl diphosphate => di-trans,poly-cis-Undecaprenyl diphosphate. trans,trans-Farnesyl diphosphate + 8 Isopentenyl diphosphate <=> di-trans,poly-cis-Undecaprenyl diphosphate + 8 Diphosphate (R06447, EC 2.5.1.31). Catalysed by undecaprenyl diphosphate synthase: Y958_08110.
- trans,trans-Farnesyl diphosphate => all-trans-Octaprenyl diphosphate. trans,trans-Farnesyl diphosphate + 5 Isopentenyl diphosphate <=> all-trans-Octaprenyl diphosphate + 5 Diphosphate (R09248, EC 2.5.1.90). Catalysed by octaprenyl-diphosphate synthase: Y958_14075.
